One subsystem of EMBL GEMs Streptacidiphilus oryzae TH49, a genome-scale metabolic model of Streptacidiphilus oryzae TH49: 78 reactions and 17 genes.
The model file names no subsystems; reactions are grouped by the subsystem or pathway that their identifiers have in BiGG, VMH, KEGG or MetaCyc, so a group may be only a fragment of its pathway.

- 2-Acyl-sn-glycero-3-phosphoethanolamine (n-C16:0) + ATP + Hexadecanoate (n-C16:0) -> AMP + Phosphatidylethanolamine (dihexadecanoyl, n-C16:0) + Diphosphate in the cytosol. 2-acyl-glycerophospho-ethanolamine acyltransferase (n-C16:0) (EC 2.3.1.40), encoded by WP_037577259.1 or WP_084704515.1.
- 2-Acyl-sn-glycero-3-phosphoglycerol (n-C16:0) + ATP + Hexadecanoate (n-C16:0) -> AMP + Phosphatidylglycerol (dihexadecanoyl, n-C16:0) + Diphosphate in the cytosol. 2-acyl-glycerophospho-glycerol acyltransferase (n-C16:0), encoded by WP_037577259.1 or WP_084704515.1.
- 1,2-Diacyl-sn-glycerol (ditetradec-7-enoyl, n-C14:1) + ATP -> ADP + H+ + 1,2-ditetradec-7-enoyl-sn-glycerol 3-phosphate in the cytosol. Diacylglycerol kinase (n-C14:1), encoded by WP_037572984.1.
- CTP + H+ + 1,2-ditetradec-7-enoyl-sn-glycerol 3-phosphate -> CDP-1,2-ditetradec-7-enoylglycerol + Diphosphate in the cytosol. CDP-diacylglycerol synthetase (n-C14:1) (EC 2.7.7.41), no gene assigned.
- CDP-1,2-ditetradec-7-enoylglycerol + L-Serine -> CMP + H+ + Phosphatidylserine (ditetradec-7-enoyl, n-C14:1) in the cytosol. Phosphatidylserine syntase (n-C14:1), no gene assigned.
- H+ + Phosphatidylserine (ditetradec-7-enoyl, n-C14:1) -> CO2 + Phosphatidylethanolamine (ditetradec-7-enoyl, n-C14:1) in the cytosol. Phosphatidylserine decarboxylase (n-C14:1), no gene assigned.
- 2-dodecanoyl-sn-glycerol 3-phosphate + H2O -> Dodecanoate (n-C12:0) + Glycerol 3-phosphate + 2 H+ in the cytosol. Lysophospholipase L2 (2-acylglycerophosphotidate, n-C12:0) (EC 3.1.1.5), no gene assigned.
- 2-Acyl-sn-glycero-3-phosphoethanolamine (n-C12:0) + ATP + Dodecanoate (n-C12:0) -> AMP + Phosphatidylethanolamine (didodecanoyl, n-C12:0) + Diphosphate in the cytosol. 2-acyl-glycerophospho-ethanolamine acyltransferase (n-C12:0), encoded by WP_037577259.1 or WP_084704515.1.
- 2-Acyl-sn-glycero-3-phosphoglycerol (n-C12:0) + ATP + Dodecanoate (n-C12:0) -> AMP + Phosphatidylglycerol (didodecanoyl, n-C12:0) + Diphosphate in the cytosol. 2-acyl-glycerophospho-glycerol acyltransferase (n-C12:0), encoded by WP_037577259.1 or WP_084704515.1.
- Dodecanoyl-ACP (n-C12:0ACP) + Glycerol 3-phosphate -> 1-dodecanoyl-sn-glycerol 3-phosphate + Acyl carrier protein in the cytosol. Glycerol-3-phosphate acyltransferase (C12:0) (EC 2.3.1.15), no gene assigned.
- 1-dodecanoyl-sn-glycerol 3-phosphate + Dodecanoyl-ACP (n-C12:0ACP) -> Acyl carrier protein + 1,2-didodecanoyl-sn-glycerol 3-phosphate in the cytosol. 1-tetradecanoyl-sn-glycerol 3-phosphate O-acyltransferase (n-C12:0) (EC 2.3.1.51), encoded by WP_037574866.1.
- H2O + 1,2-didodecanoyl-sn-glycerol 3-phosphate -> 1,2-Diacyl-sn-glycerol (didodecanoyl, n-C12:0) + Phosphate in the cytosol. Phosphatidate phosphatase (n-C12:0), no gene assigned.
- 1,2-Diacyl-sn-glycerol (didodecanoyl, n-C12:0) + ATP -> ADP + H+ + 1,2-didodecanoyl-sn-glycerol 3-phosphate in the cytosol. Diacylglycerol kinase (n-C12:0), encoded by WP_037572984.1.
- Glycerol 3-phosphate + Myristoyl-ACP (n-C14:0ACP) -> 1-tetradecanoyl-sn-glycerol 3-phosphate + Acyl carrier protein in the cytosol. Glycerol-3-phosphate acyltransferase (C14:0) (EC 2.3.1.15), no gene assigned.
- 1-tetradecanoyl-sn-glycerol 3-phosphate + Myristoyl-ACP (n-C14:0ACP) -> Acyl carrier protein + 1,2-ditetradecanoyl-sn-glycerol 3-phosphate in the cytosol. 1-tetradecanoyl-sn-glycerol 3-phosphate O-acyltransferase (n-C14:0) (EC 2.3.1.51), encoded by WP_037574866.1.
- H2O + 1,2-ditetradecanoyl-sn-glycerol 3-phosphate -> 1,2-Diacyl-sn-glycerol (ditetradecanoyl, n-C14:0) + Phosphate in the cytosol. Phosphatidate phosphatase (n-C14:0), no gene assigned.
- 1,2-Diacyl-sn-glycerol (ditetradecanoyl, n-C14:0) + ATP -> ADP + H+ + 1,2-ditetradecanoyl-sn-glycerol 3-phosphate in the cytosol. Diacylglycerol kinase (n-C14:0), encoded by WP_037572984.1.
- Glycerol 3-phosphate + Cis-tetradec-7-enoyl-[acyl-carrier protein] (n-C14:1) -> 1-tetradec-7-enoyl-sn-glycerol 3-phosphate + Acyl carrier protein in the cytosol. Glycerol-3-phosphate acyltransferase (C14:1) (EC 2.3.1.15), no gene assigned.
- 1-tetradec-7-enoyl-sn-glycerol 3-phosphate + Cis-tetradec-7-enoyl-[acyl-carrier protein] (n-C14:1) -> Acyl carrier protein + 1,2-ditetradec-7-enoyl-sn-glycerol 3-phosphate in the cytosol. 1-tetradec-7-enoyl-sn-glycerol 3-phosphate O-acyltransferase (n-C14:1) (EC 2.3.1.51), encoded by WP_037574866.1.
- Glycerol 3-phosphate + Palmitoyl-ACP (n-C16:0ACP) -> 1-hexadecanoyl-sn-glycerol 3-phosphate + Acyl carrier protein in the cytosol. Glycerol-3-phosphate acyltransferase (C16:0) (EC 2.3.1.15), no gene assigned.
- 1-hexadecanoyl-sn-glycerol 3-phosphate + Palmitoyl-ACP (n-C16:0ACP) -> Acyl carrier protein + 1,2-dihexadecanoyl-sn-glycerol 3-phosphate in the cytosol. 1-hexadecanoyl-sn-glycerol 3-phosphate O-acyltransferase (n-C16:0) (EC 2.3.1.51), encoded by WP_037570908.1 or WP_037574866.1 or WP_051939820.1.
- CTP + H+ + 1,2-dihexadecanoyl-sn-glycerol 3-phosphate -> CDP-1,2-dihexadecanoylglycerol + Diphosphate in the cytosol. CDP-diacylglycerol synthetase (n-C16:0) (EC 2.7.7.41), encoded by WP_084704665.1.
- CDP-1,2-dihexadecanoylglycerol + Myo-Inositol -> CMP + H+ + Phosphatidyl 1D myo inositol in the cytosol. CDPPT160, encoded by WP_084703908.1.
- CDP-1,2-dihexadecanoylglycerol + Glycerol 3-phosphate -> CMP + H+ + Phosphatidylglycerophosphate (dihexadecanoyl, n-C16:0) in the cytosol. Phosphatidylglycerol synthase (n-C16:0) (EC 2.7.8.5), encoded by WP_037568365.1 or WP_084704045.1.
- H2O + 1,2-dihexadecanoyl-sn-glycerol 3-phosphate -> 1,2-Diacyl-sn-glycerol (dihexadecanoyl, n-C16:0) + Phosphate in the cytosol. Phosphatidate phosphatase (n-C16:0) (EC 3.1.3.4), encoded by WP_037576076.1.
- 1,2-Diacyl-sn-glycerol (dihexadecanoyl, n-C16:0) + ATP -> ADP + H+ + 1,2-dihexadecanoyl-sn-glycerol 3-phosphate in the cytosol. Diacylglycerol kinase (n-C16:0) (EC 2.7.1.107), encoded by WP_037572984.1 or WP_037576540.1.
- Glycerol 3-phosphate + Cis-hexadec-9-enoyl-[acyl-carrier protein] (n-C16:1) -> 1-hexadec-9-enoyl-sn-glycerol 3-phosphate + Acyl carrier protein in the cytosol. Glycerol-3-phosphate acyltransferase (C16:1) (EC 2.3.1.15), no gene assigned.
- 1-hexadec-9-enoyl-sn-glycerol 3-phosphate + Cis-hexadec-9-enoyl-[acyl-carrier protein] (n-C16:1) -> Acyl carrier protein + 1,2-dihexadec-9-enoyl-sn-glycerol 3-phosphate in the cytosol. 1-hexadec-7-enoyl-sn-glycerol 3-phosphate O-acyltransferase (n-C16:1) (EC 2.3.1.51), encoded by WP_037574866.1 or WP_051939820.1.
- H2O + 1,2-dihexadec-9-enoyl-sn-glycerol 3-phosphate -> 1,2-Diacyl-sn-glycerol (dihexadec-9-enoyl, n-C16:1) + Phosphate in the cytosol. Phosphatidate phosphatase (n-C16:1), no gene assigned.
- 1,2-Diacyl-sn-glycerol (dihexadec-9-enoyl, n-C16:1) + ATP -> ADP + H+ + 1,2-dihexadec-9-enoyl-sn-glycerol 3-phosphate in the cytosol. Diacylglycerol kinase (n-C16:1), encoded by WP_037572984.1.
- Glycerol 3-phosphate + Octadecanoyl-ACP (n-C18:0ACP) -> 1-octadecanoyl-sn-glycerol 3-phosphate + Acyl carrier protein in the cytosol. Glycerol-3-phosphate acyltransferase (C18:0) (EC 2.3.1.15), no gene assigned.
- 1-octadecanoyl-sn-glycerol 3-phosphate + Octadecanoyl-ACP (n-C18:0ACP) -> Acyl carrier protein + 1,2-dioctadecanoyl-sn-glycerol 3-phosphate in the cytosol. 1-octadecanoyl-sn-glycerol 3-phosphate O-acyltransferase (n-C18:0) (EC 2.3.1.51), encoded by WP_037574866.1 or WP_051939820.1.
- H2O + 1,2-dioctadecanoyl-sn-glycerol 3-phosphate -> 1,2-Diacyl-sn-glycerol (dioctadecanoyl, n-C18:0) + Phosphate in the cytosol. Phosphatidate phosphatase (n-C18:0), no gene assigned.
- 1,2-Diacyl-sn-glycerol (dioctadecanoyl, n-C18:0) + ATP -> ADP + H+ + 1,2-dioctadecanoyl-sn-glycerol 3-phosphate in the cytosol. Diacylglycerol kinase (n-C18:0), encoded by WP_037572984.1.
- Glycerol 3-phosphate + Cis-octadec-11-enoyl-[acyl-carrier protein] (n-C18:1) -> 1-octadec-11-enoyl-sn-glycerol 3-phosphate + Acyl carrier protein in the cytosol. Glycerol-3-phosphate acyltransferase (C18:1) (EC 2.3.1.15), no gene assigned.
- 1-octadec-11-enoyl-sn-glycerol 3-phosphate + Cis-octadec-11-enoyl-[acyl-carrier protein] (n-C18:1) -> Acyl carrier protein + 1,2-dioctadec-11-enoyl-sn-glycerol 3-phosphate in the cytosol. 1-octadec-7-enoyl-sn-glycerol 3-phosphate O-acyltransferase (n-C18:1) (EC 2.3.1.51), encoded by WP_037574866.1 or WP_051939820.1.
- H2O + 1,2-dioctadec-11-enoyl-sn-glycerol 3-phosphate -> 1,2-Diacyl-sn-glycerol (dioctadec-11-enoyl, n-C18:1) + Phosphate in the cytosol. Phosphatidate phosphatase (n-C18:1), no gene assigned.
- 1,2-Diacyl-sn-glycerol (dioctadec-11-enoyl, n-C18:1) + ATP -> ADP + H+ + 1,2-dioctadec-11-enoyl-sn-glycerol 3-phosphate in the cytosol. Diacylglycerol kinase (n-C18:1), encoded by WP_037572984.1.
- Glycerol 3-phosphate + NAD+ <-> Dihydroxyacetone phosphate + H+ + NADH in the cytosol. Glycerol-3-phosphate dehydrogenase (NAD) (EC 1.1.1.94), encoded by WP_037572521.1 or WP_037574002.1 or WP_037575453.1.
- 2-tetradecanoyl-sn-glycerol 3-phosphate + H2O -> Glycerol 3-phosphate + 2 H+ + Tetradecanoate (n-C14:0) in the cytosol. Lysophospholipase L2 (2-acylglycerophosphotidate, n-C14:0) (EC 3.1.1.5), no gene assigned.
- 2-Acyl-sn-glycero-3-phosphoethanolamine (n-C14:0) + ATP + Tetradecanoate (n-C14:0) -> AMP + Phosphatidylethanolamine (ditetradecanoyl, n-C14:0) + Diphosphate in the cytosol. 2-acyl-glycerophospho-ethanolamine acyltransferase (n-C14:0), encoded by WP_037577259.1 or WP_084704515.1.
- 2-Acyl-sn-glycero-3-phosphoglycerol (n-C14:0) + ATP + Tetradecanoate (n-C14:0) -> AMP + Phosphatidylglycerol (ditetradecanoyl, n-C14:0) + Diphosphate in the cytosol. 2-acyl-glycerophospho-glycerol acyltransferase (n-C14:0), encoded by WP_037577259.1 or WP_084704515.1.
- 2-hexadec-9-enoyl-sn-glycerol 3-phosphate + H2O -> Glycerol 3-phosphate + 2 H+ + Hexadecenoate (n-C16:1) in the cytosol. Lysophospholipase L2 (2-acylglycerophosphotidate, n-C16:1), no gene assigned.
- 2-Acyl-sn-glycero-3-phosphoethanolamine (n-C16:1) + ATP + Hexadecenoate (n-C16:1) -> AMP + Phosphatidylethanolamine (dihexadec-9enoyl, n-C16:1) + Diphosphate in the cytosol. 2-acyl-glycerophospho-ethanolamine acyltransferase (n-C16:1), encoded by WP_037577259.1 or WP_084704515.1.
- 2-Acyl-sn-glycero-3-phosphoglycerol (n-C16:1) + ATP + Hexadecenoate (n-C16:1) -> AMP + Phosphatidylglycerol (dihexadec-9-enoyl, n-C16:1) + Diphosphate in the cytosol. 2-acyl-glycerophospho-glycerol acyltransferase (n-C16:1), encoded by WP_037577259.1 or WP_084704515.1.
- 2-octadecanoyl-sn-glycerol 3-phosphate + H2O -> Glycerol 3-phosphate + 2 H+ + Octadecanoate (n-C18:0) in the cytosol. Lysophospholipase L2 (2-acylglycerophosphotidate, n-C18:0) (EC 3.1.1.5), no gene assigned.
- 2-Acyl-sn-glycero-3-phosphoethanolamine (n-C18:0) + ATP + Octadecanoate (n-C18:0) -> AMP + Phosphatidylethanolamine (dioctadecanoyl, n-C18:0) + Diphosphate in the cytosol. 2-acyl-glycerophospho-ethanolamine acyltransferase (n-C18:0) (EC 2.3.1.40), encoded by WP_037577259.1 or WP_084704515.1.
- 2-Acyl-sn-glycero-3-phosphoglycerol (n-C18:0) + ATP + Octadecanoate (n-C18:0) -> AMP + Phosphatidylglycerol (dioctadecanoyl, n-C18:0) + Diphosphate in the cytosol. 2-acyl-glycerophospho-glycerol acyltransferase (n-C18:0), encoded by WP_037577259.1 or WP_084704515.1.
- 2-octadec-11-enoyl-sn-glycerol 3-phosphate + H2O -> Glycerol 3-phosphate + 2 H+ + Octadecenoate (n-C18:1) in the cytosol. Lysophospholipase L2 (2-acylglycerophosphotidate, n-C18:1), no gene assigned.
- 2-Acyl-sn-glycero-3-phosphoethanolamine (n-C18:1) + ATP + Octadecenoate (n-C18:1) -> AMP + Phosphatidylethanolamine (dioctadec-11-enoyl, n-C18:1) + Diphosphate in the cytosol. 2-acyl-glycerophospho-ethanolamine acyltransferase (n-C18:1), encoded by WP_037577259.1 or WP_084704515.1.
- 2-Acyl-sn-glycero-3-phosphoglycerol (n-C18:1) + ATP + Octadecenoate (n-C18:1) -> AMP + Phosphatidylglycerol (dioctadec-11-enoyl, n-C18:1) + Diphosphate in the cytosol. 2-acyl-glycerophospho-glycerol acyltransferase (n-C18:1), encoded by WP_037577259.1 or WP_084704515.1.
- 2-Acyl-sn-glycero-3-phosphoethanolamine (n-C14:1) + H2O -> Sn-Glycero-3-phosphoethanolamine + H+ + Tetradecenoate (n-C14:1) in the cytosol. Lysophospholipase L2 (2-acylglycerophosphoethanolamine, n-C14:1), no gene assigned.
- Sn-Glycero-3-phosphoethanolamine + H2O -> Ethanolamine + Glycerol 3-phosphate + H+ in the cytosol. Glycerophosphodiester phosphodiesterase (Glycerophosphoethanolamine) (EC 3.1.4.46), encoded by WP_051939695.1 or WP_051940144.1.
- 2-Acyl-sn-glycero-3-phosphoglycerol (n-C14:1) + ATP + Tetradecenoate (n-C14:1) -> AMP + Phosphatidylglycerol (ditetradec-7-enoyl, n-C14:1) + Diphosphate in the cytosol. 2-acyl-glycerophospho-glycerol acyltransferase (n-C14:1), encoded by WP_037577259.1 or WP_084704515.1.
- H2O + 1,2-ditetradec-7-enoyl-sn-glycerol 3-phosphate -> 1,2-Diacyl-sn-glycerol (ditetradec-7-enoyl, n-C14:1) + Phosphate in the periplasm. Phosphatidate phosphatase (periplasmic, n-C14:1), no gene assigned.
- H2O + 1,2-dihexadecanoyl-sn-glycerol 3-phosphate -> 1,2-Diacyl-sn-glycerol (dihexadecanoyl, n-C16:0) + Phosphate in the periplasm. Phosphatidate phosphatase (periplasmic, n-C16:0) (EC 3.1.3.4), no gene assigned.
- H2O + Phosphatidylglycerophosphate (dihexadecanoyl, n-C16:0) -> Phosphatidylglycerol (dihexadecanoyl, n-C16:0) + Phosphate in the periplasm. Phosphatidylglycerol phosphate phosphatase (periplasm, n-C16:0) (EC 3.1.3.27), no gene assigned.
- H2O + Phosphatidylglycerol (dihexadecanoyl, n-C16:0) -> 2-Acyl-sn-glycero-3-phosphoglycerol (n-C16:0) + H+ + Hexadecanoate (n-C16:0) in the periplasm. Phospholipase A1 (phosphatidylglycerol, n-C16:0) (periplasm), no gene assigned.
- H2O + Phosphatidylglycerol (dihexadecanoyl, n-C16:0) -> 1-Acyl-sn-glycero-3-phosphoglycerol (n-C16:0) + H+ + Hexadecanoate (n-C16:0) in the periplasm. Phospholipase A2 (phosphatidylglycerol, n-C16:0) (periplasm), no gene assigned.
- 1-Acyl-sn-glycero-3-phosphoglycerol (n-C16:0) + H2O -> Glycerophosphoglycerol + H+ + Hexadecanoate (n-C16:0) in the periplasm. Lysophospholipase L1 (2-acylglycerophosphoglycerol, n-C16:0) (periplasm), no gene assigned.
- H2O + 1,2-didodecanoyl-sn-glycerol 3-phosphate -> 2-dodecanoyl-sn-glycerol 3-phosphate + Dodecanoate (n-C12:0) in the periplasm. Phospholipase A1 (phosphatidate, n-C12:0) (periplasm) (EC 3.1.1.32), no gene assigned.
- H2O + 1,2-ditetradecanoyl-sn-glycerol 3-phosphate -> 2-tetradecanoyl-sn-glycerol 3-phosphate + Tetradecanoate (n-C14:0) in the periplasm. Phospholipase A1 (phosphatidate, n-C14:0) (periplasm) (EC 3.1.1.32), no gene assigned.
- H2O + 1,2-dihexadec-9-enoyl-sn-glycerol 3-phosphate -> 2-hexadec-9-enoyl-sn-glycerol 3-phosphate + Hexadecenoate (n-C16:1) in the periplasm. Phospholipase A1 (phosphatidate, n-C16:1) (periplasm), no gene assigned.
- H2O + 1,2-dioctadecanoyl-sn-glycerol 3-phosphate -> 2-octadecanoyl-sn-glycerol 3-phosphate + Octadecanoate (n-C18:0) in the periplasm. Phospholipase A1 (phosphatidate, n-C18:0) (periplasm) (EC 3.1.1.32), no gene assigned.
- H2O + 1,2-dioctadec-11-enoyl-sn-glycerol 3-phosphate -> 2-octadec-11-enoyl-sn-glycerol 3-phosphate + Octadecenoate (n-C18:1) in the periplasm. Phospholipase A1 (phosphatidate, n-C18:1) (periplasm), no gene assigned.
- H2O + Phosphatidylethanolamine (didodecanoyl, n-C12:0) -> 2-Acyl-sn-glycero-3-phosphoethanolamine (n-C12:0) + Dodecanoate (n-C12:0) + H+ in the periplasm. Phospholipase A1 (phosphatidylethanolamine, n-C12:0) (periplasm), no gene assigned.
- H2O + Phosphatidylethanolamine (ditetradecanoyl, n-C14:0) -> 2-Acyl-sn-glycero-3-phosphoethanolamine (n-C14:0) + H+ + Tetradecanoate (n-C14:0) in the periplasm. Phospholipase A1 (phosphatidylethanolamine, n-C14:0) (periplasm), no gene assigned.
- H2O + Phosphatidylethanolamine (ditetradec-7-enoyl, n-C14:1) -> 2-Acyl-sn-glycero-3-phosphoethanolamine (n-C14:1) + H+ + Tetradecenoate (n-C14:1) in the periplasm. Phospholipase A1 (phosphatidylethanolamine, n-C14:1) (periplasm), no gene assigned.
- H2O + Phosphatidylethanolamine (dihexadecanoyl, n-C16:0) -> 2-Acyl-sn-glycero-3-phosphoethanolamine (n-C16:0) + H+ + Hexadecanoate (n-C16:0) in the periplasm. Phospholipase A1 (phosphatidylethanolamine, n-C16:0) (periplasm) (EC 3.1.1.32), no gene assigned.
- H2O + Phosphatidylethanolamine (dihexadec-9enoyl, n-C16:1) -> 2-Acyl-sn-glycero-3-phosphoethanolamine (n-C16:1) + H+ + Hexadecenoate (n-C16:1) in the periplasm. Phospholipase A1 (phosphatidylethanolamine, n-C16:1) (periplasm), no gene assigned.
- H2O + Phosphatidylethanolamine (dioctadecanoyl, n-C18:0) -> 2-Acyl-sn-glycero-3-phosphoethanolamine (n-C18:0) + H+ + Octadecanoate (n-C18:0) in the periplasm. Phospholipase A1 (phosphatidylethanolamine, n-C18:0) (periplasm) (EC 3.1.1.32), no gene assigned.
- H2O + Phosphatidylethanolamine (dioctadec-11-enoyl, n-C18:1) -> 2-Acyl-sn-glycero-3-phosphoethanolamine (n-C18:1) + H+ + Octadecenoate (n-C18:1) in the periplasm. Phospholipase A1 (phosphatidylethanolamine, n-C18:1) (periplasm), no gene assigned.
- H2O + Phosphatidylglycerol (didodecanoyl, n-C12:0) -> 2-Acyl-sn-glycero-3-phosphoglycerol (n-C12:0) + Dodecanoate (n-C12:0) + H+ in the periplasm. Phospholipase A1 (phosphatidylglycerol, n-C12:0) (periplasm), no gene assigned.
- H2O + Phosphatidylglycerol (ditetradecanoyl, n-C14:0) -> 2-Acyl-sn-glycero-3-phosphoglycerol (n-C14:0) + H+ + Tetradecanoate (n-C14:0) in the periplasm. Phospholipase A1 (phosphatidylglycerol, n-C14:0) (periplasm), no gene assigned.
- H2O + Phosphatidylglycerol (ditetradec-7-enoyl, n-C14:1) -> 2-Acyl-sn-glycero-3-phosphoglycerol (n-C14:1) + H+ + Tetradecenoate (n-C14:1) in the periplasm. Phospholipase A1 (phosphatidylglycerol, n-C14:1) (periplasm), no gene assigned.
- H2O + Phosphatidylglycerol (dihexadec-9-enoyl, n-C16:1) -> 2-Acyl-sn-glycero-3-phosphoglycerol (n-C16:1) + H+ + Hexadecenoate (n-C16:1) in the periplasm. Phospholipase A1 (phosphatidylglycerol, n-C16:1) (periplasm), no gene assigned.
- H2O + Phosphatidylglycerol (dioctadecanoyl, n-C18:0) -> 2-Acyl-sn-glycero-3-phosphoglycerol (n-C18:0) + H+ + Octadecanoate (n-C18:0) in the periplasm. Phospholipase A1 (phosphatidylglycerol, n-C18:0) (periplasm), no gene assigned.
- H2O + Phosphatidylglycerol (dioctadec-11-enoyl, n-C18:1) -> 2-Acyl-sn-glycero-3-phosphoglycerol (n-C18:1) + H+ + Octadecenoate (n-C18:1) in the periplasm. Phospholipase A1 (phosphatidylglycerol, n-C18:1) (periplasm), no gene assigned.

Subsystem: Glycerophospholipid metabolism